Pyrimidine degradation in Euzebya pacifica DY32-46

Genome GCF_003344865.1 (Actinomycetota); 6 of 7 orthologous groups present.

- SsuD, Pyrimidine monooxygenase RutA (COG2141; EC 1.14.99.46): DVS28_RS01565 (WP_114589889.1, 349 aa), DVS28_RS03150 (WP_114590160.1, 318 aa), DVS28_RS09030 (WP_164710236.1, 490 aa), DVS28_RS09705 (WP_114591264.1, 337 aa), DVS28_RS09770 (WP_164710311.1, 315 aa), DVS28_RS10480 (WP_114591399.1, 268 aa), DVS28_RS16045 (WP_164710629.1, 330 aa), DVS28_RS16050 (WP_114592359.1, 274 aa), DVS28_RS19270 (WP_114592919.1, 348 aa), DVS28_RS19805 (WP_114593008.1, 340 aa), DVS28_RS20910 (WP_114593192.1, 371 aa), DVS28_RS21715 (WP_114593330.1, 311 aa), DVS28_RS22940 (WP_216826236.1, 339 aa)
- PncA, Ureidoacrylate amidohydrolase (COG1335; EC 3.5.1.110): DVS28_RS12775 (WP_216826002.1, 222 aa), DVS28_RS13760 (WP_114591958.1, 201 aa), DVS28_RS26820 (WP_114594724.1, 300 aa)
- RidA, Enamine deaminase RidA (COG0251; EC 3.5.99.10): DVS28_RS00400 (WP_216826305.1, 137 aa), DVS28_RS03295 (WP_114590185.1, 155 aa), DVS28_RS18615 (WP_114592802.1, 126 aa), DVS28_RS21140 (WP_164710859.1, 132 aa), DVS28_RS21145 (WP_164710860.1, 139 aa)
- NfnB, Malonic semialdehyde reductase (COG0778; EC 1.1.1.298): DVS28_RS03595 (WP_114590241.1, 193 aa), DVS28_RS14675 (WP_114592120.1, 193 aa), DVS28_RS24190 (WP_114593746.1, 231 aa)
- YdfG, 3-hydroxy acid dehydrogenase (COG4221; 1.1.1.298;EC 1.1.1.381): DVS28_RS12840 (WP_114591799.1, 279 aa), DVS28_RS13930 (WP_216826033.1, 246 aa), DVS28_RS17655 (WP_114592636.1, 260 aa), DVS28_RS18535 (WP_114592787.1, 255 aa)
- RutF, NADH-flavin reductase (COG1853; EC 1.5.1.42): DVS28_RS03460 (WP_114590217.1, 202 aa)
Not found in this genome: UraA (COG2233)
